RNA processing > RNA surveillance > exosome complex > EXO9 core complex > component MTR3/RRP41L
Anthoceros agrestis, MapMan bin assignment (PLAZA 5.0)

Identifier: 16.4.1.1.9
Parent bin: RNA processing > RNA surveillance > exosome complex > EXO9 core complex

Genes assigned to this bin (1):
- AagrBONN_evm.TU.Sc2ySwM_362.516
